A KEGG organism pathway
Organism: Panthera leo (lion) (Eukaryotes > Animals > Mammals > Carnivora)
Projected from a reference pathway through KEGG orthologs, so not all of it need apply to this organism.

Interactions and regulation (reference wiring, genes placed by orthology):
  Key: -> activation, -| inhibition, => induced expression, =| repressed expression, --- binding, -+- dissociation, ..> indirect effect, -/- lost interaction, ... state change.
  KL -| INSR; IRS1/IRS2/122210266 [IRS3]
  INSR -> IRS1/IRS2/122210266 [IRS3]
  IRS1/IRS2/122210266 [IRS3] -> PIK3CA group (PIK3CA, PIK3CD, PIK3CB, PIK3R2, PIK3R1, 122226940 [PIK3R1_2_3])
  PIK3CA group -> Phosphatidylinositol-3,4,5-trisphosphate
  Phosphatidylinositol-3,4,5-trisphosphate -> AKT2/AKT3/AKT1
  AKT2/AKT3/AKT1 -> ADCY1 group (ADCY1, ADCY2, ADCY3, ADCY4, ADCY5, ADCY6, ADCY7, ADCY8, ADCY9)
  AKT2/AKT3/AKT1 -> MTOR/RPTOR/AKT1S1 (phosphorylation)
  AKT2/AKT3/AKT1 -| the complex of TSC2 + TSC1
  AKT2/AKT3/AKT1 -| FOXO1/FOXO3 (phosphorylation)
  ADCY1 group -> 3',5'-Cyclic AMP
  3',5'-Cyclic AMP -> PRKACA/PRKACB
  PRKACA/PRKACB -| FOXO1/FOXO3 (phosphorylation)
  PRKACA/PRKACB => EHMT1/EHMT2
  FOXO1/FOXO3 => SOD2; CAT; ATG5
  the complex of TSC2 + TSC1 -| RHEB
  RHEB -> MTOR/RPTOR/AKT1S1
  MTOR/RPTOR/AKT1S1 -> RPS6KB2/RPS6KB1 (phosphorylation)
  MTOR/RPTOR/AKT1S1 -| the complex of ULK1 + RB1CC1 + ATG13 + ATG101; EIF4EBP1 (phosphorylation)
  EIF4EBP1 -| EIF4E/EIF4E2/EIF4E1B
  INS -> INSR
  IGF1 -> IGF1R
  IGF1R -> HRAS/KRAS/NRAS
  HRAS/KRAS/NRAS -> PIK3CA group
  KL -| IGF1R
  Sirolimus -> MTOR/RPTOR/AKT1S1
  ADIPOQ -> ADIPOR1/ADIPOR2
  ADIPOR1/ADIPOR2 -> APPL1
  APPL1 -> Calcium cation
  Calcium cation -> CAMKK2
  CAMKK2 -> PRKAA1 group (PRKAA1, PRKAA2, PRKAB1, PRKAB2, PRKAG2, PRKAG1, PRKAG3); CAMK4 (phosphorylation)
  PRKAA1 group -> the complex of TSC2 + TSC1 (phosphorylation)
  PRKAA1 group -> NAD+
  PRKAA1 group -| MTOR/RPTOR/AKT1S1
  PRKAA1 group -> FOXO1/FOXO3
  NAD+ -> SIRT1
  SIRT1 -> PPARGC1A; FOXO1/FOXO3
  SIRT1 -| BAX; TP53; NFKB1/RELA; PPARG
  CAMK4 => PPARGC1A (indirect effect)
  Metformin -> PRKAA1 group (indirect effect)
  Metformin -| MTOR/RPTOR/AKT1S1 (indirect effect)
  AMP -> STK11 (indirect effect)
  STK11 -> PRKAA1 group (phosphorylation)
  TP53 => SESN3/SESN1/SESN2
  SESN3/SESN1/SESN2 -> PRKAA1 group
  Resveratrol -> SIRT1 (indirect effect)

Genes:
  PIK3CA (122198690): phosphatidylinositol-4,5-bisphosphate 3-kinase catalytic subunit alpha/beta/delta [K00922; EC 2.7.1.153]
  PIK3CD (122227659): phosphatidylinositol-4,5-bisphosphate 3-kinase catalytic subunit alpha/beta/delta [K00922; EC 2.7.1.153]
  PIK3CB (122229483): phosphatidylinositol-4,5-bisphosphate 3-kinase catalytic subunit alpha/beta/delta [K00922; EC 2.7.1.153]
  BAX (122207795): apoptosis regulator BAX [K02159]
  NFKB1 (122218004): nuclear factor NF-kappa-B p105 subunit [K02580]
  PIK3R2 (122214173): phosphoinositide-3-kinase regulatory subunit alpha/beta/delta [K02649]
  PIK3R1 (122220865): phosphoinositide-3-kinase regulatory subunit alpha/beta/delta [K02649]
  122226940: phosphoinositide-3-kinase regulatory subunit alpha/beta/delta [K02649]
  HRAS (122199586): GTPase HRas [K02833]
  EIF4E (122218023): translation initiation factor 4E [K03259]
  EIF4E2 (122226786): translation initiation factor 4E [K03259]
  EIF4E1B (122230387): translation initiation factor 4E [K03259]
  CAT (122199436): catalase [K03781; EC 1.11.1.6]
  PRKACA (122214051): protein kinase A [K04345; EC 2.7.11.11]
  PRKACB (122227724): protein kinase A [K04345; EC 2.7.11.11]
  ATF4 (122225150): cyclic AMP-dependent transcription factor ATF-4 [K04374]
  ATF2 (122226271): cyclic AMP-dependent transcription factor ATF-2 [K04450]
  TP53 (122206426): tumor protein p53 [K04451]
  AKT2 (122209105): RAC serine/threonine-protein kinase [K04456; EC 2.7.11.1]
  AKT3 (122212478): RAC serine/threonine-protein kinase [K04456; EC 2.7.11.1]
  AKT1 (122223188): RAC serine/threonine-protein kinase [K04456; EC 2.7.11.1]
  INS (122200535): insulin [K04526]
  INSR (122213899): insulin receptor [K04527; EC 2.7.10.1]
  SOD2 (122220557): superoxide dismutase, Fe-Mn family [K04564; EC 1.15.1.1]
  RPS6KB2 (122199733): ribosomal protein S6 kinase beta [K04688; EC 2.7.11.1]
  RPS6KB1 (122207376): ribosomal protein S6 kinase beta [K04688; EC 2.7.11.1]
  RELA (122199286): transcription factor p65 [K04735]
  IGF1R (122221672): insulin-like growth factor 1 receptor [K05087; EC 2.7.10.1]
  IGF1 (122225002): insulin-like growth factor 1 [K05459]
  CAMK4 (122223962): calcium/calmodulin-dependent protein kinase IV [K05869; EC 2.7.11.17]
  CREB1 (122226550): cyclic AMP-responsive element-binding protein 1 [K05870]
  IRS2 (122214992): insulin receptor substrate 2 [K07187]
  PRKAA1 (122227094): 5'-AMP-activated protein kinase, catalytic alpha subunit [K07198; EC 2.7.11.31]
  PRKAA2 (122227332): 5'-AMP-activated protein kinase, catalytic alpha subunit [K07198; EC 2.7.11.31]
  PRKAB1 (122204252): 5'-AMP-activated protein kinase, regulatory beta subunit [K07199]
  PRKAB2 (122228575): 5'-AMP-activated protein kinase, regulatory beta subunit [K07199]
  PRKAG2 (122213023): 5'-AMP-activated protein kinase, regulatory gamma subunit [K07200]
  PRKAG1 (122224499): 5'-AMP-activated protein kinase, regulatory gamma subunit [K07200]
  PRKAG3 (122228254): 5'-AMP-activated protein kinase, regulatory gamma subunit [K07200]
  FOXO1 (122200401): forkhead box protein O1 [K07201]
  PPARGC1A (122218573): alpha peroxisome proliferator-activated receptor gamma coactivator 1-alpha [K07202]
  MTOR (122228743): serine/threonine-protein kinase mTOR [K07203; EC 2.7.11.1]
  RPTOR (122205908): regulatory associated protein of mTOR [K07204]
  EIF4EBP1 (122217622): eukaryotic translation initiation factor 4E binding protein 1 [K07205]
  TSC1 (122205549): tuberous sclerosis 1 [K07206]
  TSC2 (122210238): tuberous sclerosis 2 [K07207]
  RHEB (122213022): Ras homolog enriched in brain [K07208]
  ADIPOQ (122230131): adiponectin [K07296]
  ADIPOR1 (122211765): adiponectin receptor [K07297]
  ADIPOR2 (122224079): adiponectin receptor [K07297]
  STK11 (122213674): serine/threonine-protein kinase 11 [K07298; EC 2.7.11.1]
  CAMKK2 (122204075): calcium/calmodulin-dependent protein kinase kinase 2 [K07359; EC 2.7.11.17]
  KRAS (122224356): GTPase KRas [K07827]
  NRAS (122228482): GTPase NRas [K07828]
  ADCY1 (122205274): adenylate cyclase 1 [K08041; EC 4.6.1.1]
  ADCY2 (122228354): adenylate cyclase 2 [K08042; EC 4.6.1.1]
  ADCY3 (122216552): adenylate cyclase 3 [K08043; EC 4.6.1.1]
  ADCY4 (122222398): adenylate cyclase 4 [K08044; EC 4.6.1.1]
  ADCY5 (122198936): adenylate cyclase 5 [K08045; EC 4.6.1.1]
  ADCY6 (122224489): adenylate cyclase 6 [K08046; EC 4.6.1.1]
  ADCY7 (122207782): adenylate cyclase 7 [K08047; EC 4.6.1.1]
  ADCY8 (122210738): adenylate cyclase 8 [K08048; EC 4.6.1.1]
  ADCY9 (122210318): adenylate cyclase 9 [K08049; EC 4.6.1.1]
  ATG13 (122200962): autophagy-related protein 13 [K08331]
  ATG5 (122220227): autophagy-related protein 5 [K08339]
  PPARG (122203895): peroxisome proliferator-activated receptor gamma [K08530]
  APPL1 (122214485): DCC-interacting protein 13 alpha [K08733]
  CREB5 (122209186): cyclic AMP-responsive element-binding protein 5 [K09047]
  CREB3L1 (122200155): cyclic AMP-responsive element-binding protein 3 [K09048]
  CREB3 (122204981): cyclic AMP-responsive element-binding protein 3 [K09048]
  CREB3L4 (122211899): cyclic AMP-responsive element-binding protein 3 [K09048]
  CREB3L2 (122212132): cyclic AMP-responsive element-binding protein 3 [K09048]
  CREB3L3 (122213267): cyclic AMP-responsive element-binding protein 3 [K09048]
  ATF6B (122219725): cyclic AMP-dependent transcription factor ATF-6 beta [K09049]
  FOXO3 (122220244): forkhead box protein O3 [K09408]
  SESN3 (122201423): sestrin 1/3 [K10141]
  SESN1 (122220250): sestrin 1/3 [K10141]
  SIRT1 (122201883): NAD-dependent protein deacetylase sirtuin 1 [K11411; EC 2.3.1.286]
  EHMT1 (122205075): [histone H3]-lysine9 N-trimethyltransferase EHMT [K11420; EC 2.1.1.355]
  EHMT2 (122219712): [histone H3]-lysine9 N-trimethyltransferase EHMT [K11420; EC 2.1.1.355]
  KL (122226760): klotho [K14756; EC 3.2.1.31]
  IRS1 (122226714): insulin receptor substrate 1 [K16172]
  AKT1S1 (122208032): proline-rich AKT1 substrate 1 [K16184]
  122210266: insulin receptor substrate 3 [K17445]
  RB1CC1 (122210814): RB1-inducible coiled-coil protein 1 [K17589]
  ATG101 (122224574): autophagy-related protein 101 [K19730]
  SESN2 (122227426): sestrin 2 [K20394]
  ULK1 (122203899): serine/threonine-protein kinase ULK1 [K21357; EC 2.7.11.1]

The pathway described above: Longevity regulating pathway - Panthera leo (lion)
KEGG pathway plez04211
Class: Organismal Systems > Aging
